UMP biosynthesis via salvage pathway in Streptomyces olivoverticillatus

Class: Pyrimidine metabolism. Proteins placed by automatic annotation (unreviewed entries).

Sub-pathway: UMP from uracil
Step 1 of 1: uracil phosphoribosyltransferase (EC 2.4.2.9). Genes: upp (FHS39_003257, A0A7W7LQZ0)
  UMP + diphosphate = 5-phospho-alpha-D-ribose 1-diphosphate + uracil [RHEA:13017]
